CDP-diacylglycerol biosynthesis in Serratia ficaria

Class: Phospholipid metabolism. Proteins placed by automatic annotation (unreviewed entries).

Sub-pathway: CDP-diacylglycerol from sn-glycerol 3-phosphate
Step 1 of 3: glycerol-3-phosphate 1-O-acyltransferase (EC 2.3.1.15). Genes: plsB (SAMEA4384070_04430, A0A240CC73)
  sn-glycerol 3-phosphate + an acyl-CoA = a 1-acyl-sn-glycero-3-phosphate + CoA [RHEA:15325]
Step 2 of 3: 1-acylglycerol-3-phosphate O-acyltransferase (EC 2.3.1.51). Genes: plsC (SAMEA4384070_04228, A0A240CAV2)
  a 1-acyl-sn-glycero-3-phosphate + an acyl-CoA = a 1,2-diacyl-sn-glycero-3-phosphate + CoA [RHEA:19709]
Step 3 of 3: phosphatidate cytidylyltransferase (EC 2.7.7.41). Genes: cdsA (SAMEA4384070_03898, A0A240CBT0)
  a 1,2-diacyl-sn-glycero-3-phosphate + CTP + H(+) = a CDP-1,2-diacyl-sn-glycerol + diphosphate [RHEA:16229]
